Pathway: Peroxisome - Agrobacterium vaccinii
KEGG pathway avq04146
Organism: Agrobacterium vaccinii (Prokaryotes > Bacteria > Alphaproteobacteria > Agrobacterium)
The steps and any description are KEGG's general ones. This genome's genes are matched to them by orthology.
Class: Cellular Processes > Transport and catabolism

Genes:
- HRR99_01175: long-chain fatty acid--CoA ligase [K01897; EC 6.2.1.3]
- nudC (HRR99_15060): NAD(+) diphosphatase [K03426; EC 3.6.1.22]
- HRR99_18870: malonyl-CoA decarboxylase [K01578; EC 4.1.1.9]
- HRR99_08310: NADP-dependent isocitrate dehydrogenase [K00031; EC 1.1.1.42]
- HRR99_11715: catalase [K03781; EC 1.11.1.6]
- HRR99_03700: superoxide dismutase [K04564; EC 1.15.1.1]
- HRR99_20780: superoxide dismutase [K04564; EC 1.15.1.1]
